Organism: Shimia haliotis. Proteins placed by automatic annotation (unreviewed entries).

Sub-pathway: FMN from riboflavin (ATP route)
Step 1 of 1: riboflavin kinase (EC 2.7.1.26); FAD synthase (EC 2.7.7.2). Genes: SAMN04488036_11184 (A0A1I4H987)
  riboflavin + ATP = FMN + ADP + H(+) [RHEA:14357]
  FMN + ATP + H(+) = FAD + diphosphate [RHEA:17237]

Pathway: FMN biosynthesis (cofactor biosynthesis) in Shimia haliotis.
